Organism: Setaria viridis
Source: MapMan bin assignment (PLAZA 5.0)

Genes assigned to this bin (1):
- LOC117844895 (regulator of nonsense transcripts 1 homolog)

MapMan bin: Protein biosynthesis > mRNA quality control > NMD Nonsense-Mediated Decay > effector protein (UPF1)
Identifier: 17.3.2.3
Parent bin: Protein biosynthesis > mRNA quality control > NMD Nonsense-Mediated Decay
